Organism: Anhinga anhinga. Proteins placed by automatic annotation (unreviewed entries).

Member: phosphatidate phosphatase (EC 3.1.3.4); diacylglycerol diphosphate phosphatase (EC 3.6.1.75); 2-lysophosphatidate phosphatase (EC 3.1.3.106). Genes: Plpp1 (ANHANH_R08693, A0A851PAL3)
  a 1,2-diacyl-sn-glycero-3-phosphate + H2O = a 1,2-diacyl-sn-glycerol + phosphate [RHEA:27429]
  N-(octanoyl)-sphing-4-enine-1-phosphate + H2O = N-octanoylsphing-4-enine + phosphate [RHEA:62040]
  N-(9Z-octadecenoyl)-ethanolamine phosphate + H2O = N-(9Z-octadecenoyl) ethanolamine + phosphate [RHEA:62160]
  1,2-dihexadecanoyl-sn-glycero-3-phosphate + H2O = 1,2-dihexadecanoyl-sn-glycerol + phosphate [RHEA:43236]
  sphing-4-enine 1-phosphate + H2O = sphing-4-enine + phosphate [RHEA:27518]
  a monoacyl-sn-glycero-3-phosphate + H2O = a monoacylglycerol + phosphate [RHEA:46736]
  (9Z)-octadecenoyl-sn-glycero-3-phosphate + H2O = (9Z-octadecenoyl)-glycerol + phosphate [RHEA:50884]
  1,2-di-(9Z-octadecenoyl)-sn-glycero-3-phosphate + H2O = 1,2-di-(9Z-octadecenoyl)-sn-glycerol + phosphate [RHEA:43244]
  an N-acylsphing-4-enine 1-phosphate + H2O = an N-acylsphing-4-enine + phosphate [RHEA:33743]
  1-(9Z-octadecenoyl)-sn-glycero-3-phosphate + H2O = 1-(9Z-octadecenoyl)-sn-glycerol + phosphate [RHEA:39835]
  a 1,2-diacyl-sn-glycerol 3-diphosphate + H2O = a 1,2-diacyl-sn-glycero-3-phosphate + phosphate + H(+) [RHEA:27449]
  1-hexadecanoyl-2-(9Z-octadecenoyl)-sn-glycero-3-phosphate + H2O = 1-hexadecanoyl-2-(9Z-octadecenoyl)-sn-glycerol + phosphate [RHEA:41255]
  a 1-acyl-sn-glycero-3-phosphate + H2O = a 1-acyl-sn-glycerol + phosphate [RHEA:33155]
Other members. Genes: Plpp4 (ANHANH_R06037, A0A851PF54), Lpcat1 (ANHANH_R01406, A0A851PYE4), Plpp5 (ANHANH_R13702, A0A851Q3L8)

Pathway: phospholipid metabolism (lipid metabolism) in Anhinga anhinga.
